Organism: Miscanthus sinensis
Source: MapMan bin assignment (PLAZA 5.0)

Complex (27):
Misin11G208000, Misin16G165300, Misin04G074800, Misin14G077100, Misin11G234300, Misin06G114700, Misin18G173800, Misin02G095400, Misin01G107700, Misin05G131600, Misin12G209000, Misin18G034900, Misin07G090600, Misin02G405000, Misin15G094100, Misin19G031600, Misin08G086700, Misin03G058300, Misin08G253300, Misin09G057300, Misin17G162000, Misin03G196900, Misin10G042300, Misin07G457400, Misin04G214000,
Misin07G457300, Misin19G171800

MapMan bin: Vesicle trafficking > Golgi-ER retrograde trafficking > Coat protein I (COPI) coatomer machinery
Identifier: 22.2.1
Parent bin: Vesicle trafficking > Golgi-ER retrograde trafficking
Child terms with annotated genes: Vesicle trafficking > Golgi-ER retrograde trafficking > Coat protein I (COPI) coatomer machinery > coat protein complex (27)
